Organism: Myroides pelagicus. Proteins placed by automatic annotation (unreviewed entries).

Sub-pathway: malonyl-CoA from acetyl-CoA
Step 1 of 1: biotin carboxylase (EC 6.3.4.14). Genes: accC (GJV77_03710, A0A7K1GLB8)
  N(6)-biotinyl-L-lysyl-[protein] + hydrogencarbonate + ATP = N(6)-carboxybiotinyl-L-lysyl-[protein] + ADP + phosphate + H(+) [RHEA:13501]
Step 1 of 1: acetyl-CoA carboxytransferase (EC 2.1.3.15). Genes: accA (GJV77_09675, A0A7K1GMQ1), accD (GJV77_13780, A0A7K1GT54)
  N(6)-carboxybiotinyl-L-lysyl-[protein] + acetyl-CoA = N(6)-biotinyl-L-lysyl-[protein] + malonyl-CoA [RHEA:54728]

Not placed at a step:
Other members. Genes: accC (GJV77_07225, A0A7K1GLH2)

Pathway: malonyl-CoA biosynthesis (lipid metabolism) in Myroides pelagicus.
